EMBL GEMs Mycobacterium noviomagense DSM 45145: Redox Metabolism
Organism: Mycobacterium noviomagense DSM 45145
9 reactions and 11 genes.
The model file names no subsystems; reactions are grouped by the subsystem or pathway that their identifiers have in BiGG, VMH, KEGG or MetaCyc, so a group may be only a fragment of its pathway.

1. BMNMSHS
   Mycothiol (reduced) + Bimane → 2 H+ + Bimane conjugated mycothiol (mtb)  (cytosol)

2. Cys-1D-myo-inositol 2-deoxy-D-glucopyranoside synthase
   ATP + L-Cysteine + 1D-myo-inositol 2-deoxy-D-glucopyranoside → AMP + 2 H+ + Diphosphate + Cys-1D-myo-inositol 2-deoxy-D-glucopyranoside  (cytosol)
   Genes: WP_083088909.1

3. CYTBD2
   2 H+ [cytosol] + Menaquinol 8 [cytosol] + 0.5 O2 [cytosol] → H2O [cytosol] + Menaquinone 8 [cytosol] + 2 H+ [extracellular space]
   Genes: WP_083087522.1 and WP_083087523.1 and WP_083087524.1 and WP_083087586.1

4. MYCTR
   NADP+ + 2 Mycothiol (reduced) ⇌ H+ + NADPH + Mycothiol (oxidized - dimer)  (cytosol)
   Genes: WP_083087907.1

5. MYCTR2
   Oxidized glutathione + 2 Mycothiol (reduced) ⇌ 2 Reduced glutathione + Mycothiol (oxidized - dimer)  (cytosol)
   Genes: WP_083087907.1

6. Peroxidase (multiple substrates), EC 1.11.1.7
   Hydrogen peroxide + Methanol → Formaldehyde + 2 H2O  (cytosol)
   Genes: WP_083086996.1

7. Aldehyde dehydrogenase  formaldehyde  NAD, EC 1.2.1.46
   Formaldehyde + H2O + NAD+ → Formate + 2 H+ + NADH  (cytosol)
   Genes: WP_083088354.1 or WP_083088805.1 or WP_083089025.1

8. FORMCOAL
   ATP + CoA + Formate → AMP + Formyl-CoA + Diphosphate  (cytosol)

9. Formyl coa hydrolase, EC 3.1.2.10
   Formyl-CoA + H2O → CoA + Formate + H+  (cytosol)
   Genes: WP_083085641.1

Genes: WP_083088354.1, WP_083088805.1, WP_083089025.1, WP_083088909.1, WP_083087522.1, WP_083087523.1, WP_083087524.1, WP_083087586.1, WP_083085641.1, WP_083087907.1, WP_083086996.1